Pyruvate metabolism - Clavibacter nebraskensis
KEGG pathway cmc00620
Organism: Clavibacter nebraskensis (Prokaryotes > Bacteria > Actinomycetota > Clavibacter)
The steps and any description are KEGG's general ones. This genome's genes are matched to them by orthology.
Class: Metabolism > Carbohydrate metabolism

Pyruvate oxidation, pyruvate => acetyl-CoA (module M00307, complete in this genome):
1. Pyruvate + Thiamin diphosphate => 2-(alpha-Hydroxyethyl)thiamine diphosphate. Pyruvate + Thiamin diphosphate <=> 2-(alpha-Hydroxyethyl)thiamine diphosphate + CO2 (R00014, EC 1.2.4.1). Catalysed by pyruvate dehydrogenase E1 component: aceE (CMN_01601).
2. 2-(alpha-Hydroxyethyl)thiamine diphosphate + Enzyme N6-(lipoyl)lysine <=> [Dihydrolipoyllysine-residue acetyltransferase] S-acetyldihydrolipoyllysine + Thiamin diphosphate (R03270, EC 1.2.4.1). Catalysed by pyruvate dehydrogenase E1 component: aceE.
3. [Dihydrolipoyllysine-residue acetyltransferase] S-acetyldihydrolipoyllysine <=> Acetyl-CoA + Enzyme N6-(dihydrolipoyl)lysine. Acetyl-CoA + Enzyme N6-(dihydrolipoyl)lysine <=> CoA + [Dihydrolipoyllysine-residue acetyltransferase] S-acetyldihydrolipoyllysine (R02569, EC 2.3.1.12). Catalysed by pyruvate dehydrogenase E2 component (dihydrolipoyllysine-residue acetyltransferase): aceF (CMN_01621).
Alternative to steps 1-3: Pyruvate => Acetyl-CoA. Pyruvate + CoA + NAD+ <=> Acetyl-CoA + CO2 + NADH + H+ (R00209, EC 1.2.1.104). Catalysed by pyruvate dehydrogenase E1 component: aceE; dihydrolipoyl dehydrogenase: lpdB (CMN_01622); pyruvate dehydrogenase E2 component (dihydrolipoyllysine-residue acetyltransferase): aceF.
4. Enzyme N6-(dihydrolipoyl)lysine <=> Enzyme N6-(lipoyl)lysine. Enzyme N6-(dihydrolipoyl)lysine + NAD+ <=> Enzyme N6-(lipoyl)lysine + NADH + H+ (R07618, EC 1.8.1.4). Catalysed by dihydrolipoyl dehydrogenase: lpdB.

Phosphate acetyltransferase-acetate kinase pathway, acetyl-CoA => acetate (module M00579, complete in this genome):
1. Acetyl-CoA <=> Acetyl phosphate. Acetyl-CoA + Orthophosphate <=> CoA + Acetyl phosphate (R00230, EC 2.3.1.8). Catalysed by phosphate acetyltransferase: ptaA (CMN_00857).
2. Acetyl phosphate <=> Acetate. ATP + Acetate <=> ADP + Acetyl phosphate (R00315, EC 2.7.2.1). Catalysed by acetate kinase: ackA2 (CMN_00088), ackA1 (CMN_00858).

Further reactions:
Phosphoenolpyruvate => Oxaloacetate. Orthophosphate + Oxaloacetate <=> H2O + Phosphoenolpyruvate + CO2 (R00345, EC 4.1.1.31). Catalysed by phosphoenolpyruvate carboxylase: ppcA (CMN_00341).
Phosphoenolpyruvate => Pyruvate. ATP + Pyruvate <=> ADP + Phosphoenolpyruvate (R00200, EC 2.7.1.40). Catalysed by pyruvate kinase: pykA (CMN_01738).
Acetate <=> Acetyl adenylate. ATP + Acetate <=> Diphosphate + Acetyl adenylate (R00316, EC 6.2.1.1). Catalysed by acetyl-CoA synthetase: acsA1 (CMN_00884), acsA2 (CMN_01768), CMN_01911.
Acetyl adenylate <=> Acetyl-CoA. Acetyl adenylate + CoA <=> AMP + Acetyl-CoA (R00236, EC 6.2.1.1). Catalysed by acetyl-CoA synthetase: acsA1, acsA2, CMN_01911.
Pyruvate => Oxaloacetate. ATP + Pyruvate + HCO3- <=> ADP + Orthophosphate + Oxaloacetate (R00344, EC 6.4.1.1). Catalysed by pyruvate carboxylase: pycA (CMN_01858).
Pyruvate => Acetate. Pyruvate + Ubiquinone + H2O <=> Acetate + Ubiquinol + CO2 (R03145, EC 1.2.5.1). Catalysed by pyruvate dehydrogenase (quinone): poxB (CMN_02095).
Acetyl-CoA => Malonyl-CoA. ATP + Acetyl-CoA + HCO3- <=> ADP + Orthophosphate + Malonyl-CoA (R00742, EC 6.4.1.2). Catalysed by acetyl-CoA/propionyl-CoA/long-chain acyl-CoA carboxylase, biotin carboxylase, biotin carboxyl carrier protein: accA (CMN_00954).
Acetyl-CoA => alpha-Isopropylmalate. alpha-Isopropylmalate + CoA <=> Acetyl-CoA + 3-Methyl-2-oxobutanoic acid + H2O (R01213, EC 2.3.3.13). Catalysed by 2-isopropylmalate synthase: leuA (CMN_01553).
Phosphoenolpyruvate => Pyruvate. Nucleoside triphosphate + Pyruvate <=> NDP + Phosphoenolpyruvate (R02320, EC 2.7.1.40). Catalysed by pyruvate kinase: pykA.
Oxaloacetate <=> Phosphoenolpyruvate. GTP + Oxaloacetate <=> GDP + Phosphoenolpyruvate + CO2 (R00431, EC 4.1.1.32). Catalysed by phosphoenolpyruvate carboxykinase (GTP): pckG (CMN_01450).
Oxaloacetate <=> Phosphoenolpyruvate. ITP + Oxaloacetate <=> IDP + Phosphoenolpyruvate + CO2 (R00726, EC 4.1.1.32). Catalysed by phosphoenolpyruvate carboxykinase (GTP): pckG.
(S)-Malate <=> Fumarate. (S)-Malate <=> Fumarate + H2O (R01082, EC 4.2.1.2). Catalysed by fumarate hydratase, class II: fumC (CMN_02208).
(S)-Malate <=> Oxaloacetate. (S)-Malate + FAD <=> Oxaloacetate + FADH2 (R01257, EC 1.1.5.4). Catalysed by malate dehydrogenase (quinone): mqoA (CMN_00866).
(S)-Lactate <=> Pyruvate. (S)-Lactate + NAD+ <=> Pyruvate + NADH + H+ (R00703, EC 1.1.1.27). Catalysed by L-lactate dehydrogenase: CMN_00095.
Ethanol <=> Acetaldehyde. Ethanol + NADP+ <=> Acetaldehyde + NADPH + H+ (R00746, EC 1.1.1.2). Catalysed by alcohol dehydrogenase (NADP+): adhA (CMN_00621).
Acetaldehyde <=> Acetate. Acetaldehyde + NAD+ + H2O <=> Acetate + NADH + H+ (R00710, EC 1.2.1.3). Catalysed by aldehyde dehydrogenase (NAD+): CMN_00223.
Ethanol <=> Acetaldehyde. Ethanol + NAD+ <=> Acetaldehyde + NADH + H+ (R00754, EC 1.1.1.1). Catalysed by alcohol dehydrogenase, propanol-preferring: CMN_02091.

Modules complete in this genome:
Phosphate acetyltransferase-acetate kinase pathway, acetyl-CoA => acetate (M00579)
Pyruvate oxidation, pyruvate => acetyl-CoA (M00307)
